Fatty acids biosynthesis in Actinomadura graeca 32-07

Genome GCF_019175365.1 (Actinomycetota); 14 of 15 orthologous groups present.

- AccA, Acetyl-CoA carboxylase alpha subunit (COG0825; EC 6.4.1.2): AGRA3207_RS09145 (WP_231334131.1, 509 aa), AGRA3207_RS11950 (WP_231334669.1, 575 aa), AGRA3207_RS25460 (WP_231336387.1, 517 aa), AGRA3207_RS35860 (WP_231336500.1, 497 aa)
- AccB, Biotin carboxyl carrier protein (COG0511): AGRA3207_RS09685 (WP_231334234.1, 184 aa), AGRA3207_RS11945 (WP_231334668.1, 181 aa)
- AccC, Biotin carboxylase (COG0439; EC 6.3.4.14): AGRA3207_RS12580 (WP_231334793.1, 413 aa), AGRA3207_RS21215 (WP_231328785.1, 432 aa), AGRA3207_RS29890 (WP_231330471.1, 379 aa), AGRA3207_RS37315 (WP_231332083.1, 401 aa)
- AccD, Acetyl-CoA carboxylase beta subunit (COG0777; EC 6.4.1.2): AGRA3207_RS09145 (WP_231334131.1, 509 aa), AGRA3207_RS11950 (WP_231334669.1, 575 aa), AGRA3207_RS25460 (WP_231336387.1, 517 aa), AGRA3207_RS35860 (WP_231336500.1, 497 aa)
- FabD, Malonyl CoA-acyl carrier protein transacylase (COG0331; EC 2.3.1.39): AGRA3207_RS01905 (WP_231332817.1, 366 aa), AGRA3207_RS07825 (WP_231333887.1, 305 aa), AGRA3207_RS22805 (WP_231329077.1, 514 aa)
- FabH, 3-oxoacyl-[acyl-carrier-protein] synthase III (COG0332; EC 2.3.1.41;EC 2.3.1.180): AGRA3207_RS01900 (WP_231332816.1, 358 aa), AGRA3207_RS07830 (WP_231333888.1, 322 aa), AGRA3207_RS18370 (WP_231335938.1, 350 aa), AGRA3207_RS25715 (WP_231329577.1, 343 aa), AGRA3207_RS30680 (WP_231330614.1, 341 aa), AGRA3207_RS38970 (WP_231332366.1, 336 aa)
- FabG, 3-oxoacyl-[acyl-carrier-protein] reductase (COG1028; EC 1.1.1.100): AGRA3207_RS01830 (WP_231332804.1, 277 aa), AGRA3207_RS02695 (WP_231332962.1, 234 aa), AGRA3207_RS06800 (WP_231333696.1, 261 aa), AGRA3207_RS07490 (WP_231333827.1, 2336 aa), AGRA3207_RS07635 (WP_231333851.1, 252 aa), AGRA3207_RS08150 (WP_231333950.1, 251 aa), AGRA3207_RS08290 (WP_231333976.1, 247 aa), AGRA3207_RS09020 (WP_231334108.1, 265 aa), AGRA3207_RS09865 (WP_231334270.1, 259 aa), AGRA3207_RS11230 (WP_231334532.1, 248 aa), AGRA3207_RS11990 (WP_231334677.1, 247 aa), AGRA3207_RS13580 (WP_231334982.1, 276 aa), AGRA3207_RS13665 (WP_231334997.1, 1867 aa), AGRA3207_RS14240 (WP_231335104.1, 255 aa), AGRA3207_RS16950 (WP_231335618.1, 234 aa), AGRA3207_RS18250 (WP_231335894.1, 268 aa), AGRA3207_RS19270 (WP_231336112.1, 257 aa), AGRA3207_RS20090 (WP_231328589.1, 268 aa), AGRA3207_RS20580 (WP_231328678.1, 195 aa), AGRA3207_RS20955 (WP_231328738.1, 258 aa), AGRA3207_RS21785 (WP_273699587.1, 2237 aa), AGRA3207_RS22810 (WP_231329078.1, 2027 aa), AGRA3207_RS22815 (WP_231329079.1, 832 aa), AGRA3207_RS22880 (WP_231329092.1, 243 aa), AGRA3207_RS25140 (WP_148768092.1, 272 aa), AGRA3207_RS25145 (WP_231329469.1, 254 aa), AGRA3207_RS25660 (WP_231329568.1, 273 aa), AGRA3207_RS25680 (WP_231329571.1, 3907 aa), AGRA3207_RS25685 (WP_231336389.1, 3770 aa), AGRA3207_RS25690 (WP_231329572.1, 6312 aa), AGRA3207_RS25835 (WP_231329597.1, 282 aa), AGRA3207_RS25840 (WP_231329598.1, 257 aa), AGRA3207_RS25880 (WP_231329606.1, 250 aa), AGRA3207_RS28070 (WP_231330005.1, 248 aa), AGRA3207_RS33170 (WP_231331060.1, 268 aa), AGRA3207_RS38340 (WP_231332263.1, 251 aa), AGRA3207_RS38760 (WP_231332334.1, 244 aa), AGRA3207_RS38895 (WP_231332357.1, 3919 aa), AGRA3207_RS38900 (WP_273699979.1, 3876 aa), AGRA3207_RS38955 (WP_231332363.1, 1630 aa), AGRA3207_RS39370 (WP_231332442.1, 305 aa), AGRA3207_RS39730 (WP_273700000.1, 134 aa)
- FabI, Enoyl-[acyl-carrier-protein] reductase (COG0623; EC 1.3.1.9): AGRA3207_RS02690 (WP_231332961.1, 262 aa), AGRA3207_RS11240 (WP_231334534.1, 265 aa), AGRA3207_RS28290 (WP_231330060.1, 259 aa)
- FabB, 3-oxoacyl-[acyl-carrier-protein] synthase (COG0304; EC 2.3.1.41): AGRA3207_RS07840 (WP_231333890.1, 435 aa), AGRA3207_RS11245 (WP_231334535.1, 344 aa), AGRA3207_RS11250 (WP_231334536.1, 405 aa), AGRA3207_RS11255 (WP_231334537.1, 287 aa), AGRA3207_RS11260 (WP_231334538.1, 403 aa), AGRA3207_RS11915 (WP_231334664.1, 408 aa), AGRA3207_RS11920 (WP_231334665.1, 418 aa), AGRA3207_RS13730 (WP_231335008.1, 419 aa), AGRA3207_RS13735 (WP_231335009.1, 420 aa), AGRA3207_RS16935 (WP_231335615.1, 418 aa), AGRA3207_RS16940 (WP_231335616.1, 335 aa), AGRA3207_RS22860 (WP_231329088.1, 132 aa)
- PaaJ, Acetyl-CoA acetyltransferase (COG0183; EC 2.3.1.9): AGRA3207_RS06540 (WP_231333646.1, 400 aa), AGRA3207_RS12860 (WP_231334849.1, 387 aa), AGRA3207_RS13220 (WP_231334917.1, 399 aa), AGRA3207_RS14270 (WP_231335110.1, 385 aa), AGRA3207_RS14275 (WP_231335111.1, 346 aa), AGRA3207_RS19435 (WP_231336142.1, 402 aa), AGRA3207_RS22170 (WP_231328957.1, 389 aa), AGRA3207_RS22200 (WP_231328963.1, 390 aa), AGRA3207_RS27095 (WP_231336405.1, 382 aa), AGRA3207_RS28705 (WP_231330159.1, 406 aa), AGRA3207_RS36025 (WP_231331776.1, 388 aa)
- FadB, 3-hydroxyacyl-CoA dehydrogenase (COG1250; EC 1.1.1.35): AGRA3207_RS06545 (WP_231333647.1, 693 aa), AGRA3207_RS13255 (WP_231334924.1, 526 aa), AGRA3207_RS19440 (WP_231336143.1, 513 aa), AGRA3207_RS36125 (WP_231331803.1, 302 aa), AGRA3207_RS38975 (WP_273699981.1, 286 aa)
- CaiD, Enoyl-CoA hydratase/carnithine racemase (COG1024; EC 4.2.1.17;EC 4.2.1.149): AGRA3207_RS02945 (WP_231333007.1, 283 aa), AGRA3207_RS06545 (WP_231333647.1, 693 aa), AGRA3207_RS11700 (WP_231334621.1, 268 aa), AGRA3207_RS11705 (WP_231334622.1, 437 aa), AGRA3207_RS11710 (WP_231334623.1, 239 aa), AGRA3207_RS11870 (WP_231334655.1, 251 aa), AGRA3207_RS11880 (WP_231334657.1, 291 aa), AGRA3207_RS14290 (WP_231335114.1, 269 aa), AGRA3207_RS15185 (WP_231335272.1, 256 aa), AGRA3207_RS21995 (WP_231328923.1, 254 aa), AGRA3207_RS22190 (WP_231328961.1, 266 aa), AGRA3207_RS25845 (WP_231329599.1, 254 aa), AGRA3207_RS29610 (WP_231330421.1, 261 aa), AGRA3207_RS29950 (WP_231330483.1, 282 aa), AGRA3207_RS31025 (WP_231330681.1, 260 aa), AGRA3207_RS33190 (WP_231331064.1, 262 aa), AGRA3207_RS33265 (WP_231331079.1, 257 aa), AGRA3207_RS34500 (WP_231331411.1, 221 aa), AGRA3207_RS35940 (WP_231331755.1, 289 aa), AGRA3207_RS35980 (WP_231331766.1, 241 aa), AGRA3207_RS36135 (WP_231331805.1, 254 aa), AGRA3207_RS38055 (WP_231336514.1, 250 aa), AGRA3207_RS39450 (WP_231332457.1, 264 aa)
- CaiA, Acyl-CoA dehydrogenase (COG1960; EC 1.3.99.-): AGRA3207_RS02720 (WP_231332966.1, 383 aa), AGRA3207_RS03360 (WP_231333086.1, 732 aa), AGRA3207_RS03865 (WP_231333168.1, 407 aa), AGRA3207_RS04650 (WP_231333308.1, 380 aa), AGRA3207_RS09975 (WP_231334291.1, 383 aa), AGRA3207_RS13645 (WP_231334993.1, 386 aa), AGRA3207_RS13650 (WP_231334994.1, 380 aa), AGRA3207_RS13680 (WP_231334998.1, 554 aa), AGRA3207_RS13685 (WP_231334999.1, 579 aa), AGRA3207_RS15940 (WP_231335415.1, 412 aa), AGRA3207_RS15945 (WP_231335416.1, 400 aa), AGRA3207_RS17090 (WP_231335643.1, 386 aa), AGRA3207_RS17095 (WP_231335644.1, 379 aa), AGRA3207_RS17330 (WP_231335695.1, 389 aa), AGRA3207_RS18155 (WP_231335871.1, 459 aa), AGRA3207_RS18175 (WP_231335874.1, 392 aa), AGRA3207_RS18345 (WP_231335929.1, 372 aa), AGRA3207_RS18350 (WP_231335932.1, 410 aa), AGRA3207_RS19090 (WP_231336078.1, 611 aa), AGRA3207_RS22315 (WP_231328986.1, 590 aa), AGRA3207_RS27110 (WP_231329827.1, 580 aa), AGRA3207_RS27965 (WP_231329984.1, 392 aa), AGRA3207_RS28195 (WP_231330033.1, 589 aa), AGRA3207_RS29440 (WP_231330382.1, 380 aa), AGRA3207_RS30805 (WP_231330638.1, 368 aa), AGRA3207_RS30810 (WP_231330639.1, 390 aa), AGRA3207_RS33180 (WP_231331062.1, 386 aa), AGRA3207_RS35420 (WP_231331626.1, 388 aa), AGRA3207_RS35540 (WP_231331655.1, 382 aa), AGRA3207_RS35995 (WP_231331770.1, 387 aa), AGRA3207_RS36230 (WP_231331828.1, 376 aa), AGRA3207_RS37205 (WP_231332056.1, 403 aa), AGRA3207_RS39315 (WP_231332432.1, 409 aa)
- AcpP, Acyl carrier protein (COG0236): AGRA3207_RS02635 (WP_231332950.1, 1196 aa), AGRA3207_RS07835 (WP_231333889.1, 83 aa), AGRA3207_RS11270 (WP_231334540.1, 81 aa), AGRA3207_RS11440 (WP_231334573.1, 74 aa), AGRA3207_RS11655 (WP_231334613.1, 111 aa), AGRA3207_RS13610 (WP_231334988.1, 3566 aa), AGRA3207_RS13670 (WP_273700041.1, 342 aa), AGRA3207_RS13700 (WP_231335002.1, 98 aa), AGRA3207_RS16905 (WP_231335608.1, 89 aa), AGRA3207_RS17085 (WP_231335642.1, 1355 aa), AGRA3207_RS22805 (WP_231329077.1, 514 aa), AGRA3207_RS22865 (WP_231329089.1, 85 aa), AGRA3207_RS25095 (WP_231329461.1, 86 aa), AGRA3207_RS25685 (WP_231336389.1, 3770 aa), AGRA3207_RS25690 (WP_231329572.1, 6312 aa), AGRA3207_RS38895 (WP_231332357.1, 3919 aa), AGRA3207_RS38900 (WP_273699979.1, 3876 aa), AGRA3207_RS38910 (WP_231332358.1, 3869 aa), AGRA3207_RS40040 (WP_273699980.1, 1617 aa)
Not found in this genome: FabA (COG0764)
